MapMan bin: Protein translocation > chloroplast > thylakoid membrane Tat translocation system > component cpTatC
Species: Miscanthus sinensis
Database: MapMan bin assignment (PLAZA 5.0)
Identifier: 23.1.6.1
Parent bin: Protein translocation > chloroplast > thylakoid membrane Tat translocation system

Genes assigned to this bin (2):
- Misin01G430100
- Misin02G437500
